# Glycine, serine and threonine metabolism - Staphylococcus simulans
KEGG pathway ssif00260
Organism: Staphylococcus simulans (Prokaryotes > Bacteria > Bacilli > Staphylococcus)
Projected from a reference pathway through KEGG orthologs, so not all of it need apply to this organism.
Class: Metabolism > Amino acid metabolism

Threonine biosynthesis, aspartate => homoserine => threonine (module M00018, complete in this genome):
1. L-Aspartate => 4-Phospho-L-aspartate. ATP + L-Aspartate <=> ADP + 4-Phospho-L-aspartate (R00480, EC 2.7.2.4). Catalysed by aspartate kinase: AL483_04755, AL483_05105.
2. 4-Phospho-L-aspartate => L-Aspartate 4-semialdehyde. L-Aspartate 4-semialdehyde + Orthophosphate + NADP+ <=> 4-Phospho-L-aspartate + NADPH + H+ (R02291, EC 1.2.1.11). Catalysed by aspartate-semialdehyde dehydrogenase: AL483_04750.
3. L-Aspartate 4-semialdehyde <=> L-Homoserine. L-Homoserine + NAD+ <=> L-Aspartate 4-semialdehyde + NADH + H+ (R01773, EC 1.1.1.3). Catalysed by homoserine dehydrogenase: AL483_05100. Alternatively: L-Homoserine + NADP+ <=> L-Aspartate 4-semialdehyde + NADPH + H+ (R01775, EC 1.1.1.3). Catalysed by homoserine dehydrogenase: AL483_05100.
4. L-Homoserine => O-Phospho-L-homoserine. ATP + L-Homoserine <=> ADP + O-Phospho-L-homoserine (R01771, EC 2.7.1.39). Catalysed by homoserine kinase: AL483_05090.
5. O-Phospho-L-homoserine => L-Threonine. O-Phospho-L-homoserine + H2O <=> L-Threonine + Orthophosphate (R01466, EC 4.2.3.1). Catalysed by threonine synthase: AL483_05095.

Betaine biosynthesis, choline => betaine (module M00555, complete in this genome):
1. Choline => Betaine aldehyde. Choline + Acceptor <=> Betaine aldehyde + Reduced acceptor (R01025, EC 1.1.99.1). Catalysed by choline dehydrogenase: betA (AL483_11515).
2. Betaine aldehyde => Betaine. Betaine aldehyde + NAD+ + H2O <=> Betaine + NADH + 2 H+ (R02565, EC 1.2.1.8). Catalysed by betaine-aldehyde dehydrogenase: betB (AL483_11510). Alternatively: Betaine aldehyde + NADP+ + H2O <=> Betaine + NADPH + 2 H+ (R02566, EC 1.2.1.8). Catalysed by betaine-aldehyde dehydrogenase: betB.

Glycine cleavage system (module M00621, complete in this genome):
1. Glycine + Lipoylprotein <=> [Protein]-S8-aminomethyldihydrolipoyllysine + CO2 (R03425, EC 1.4.4.2). Catalysed by glycine cleavage system P protein (glycine dehydrogenase) subunit 1: AL483_04135; glycine cleavage system P protein (glycine dehydrogenase) subunit 2: AL483_04140.
2. [Protein]-S8-aminomethyldihydrolipoyllysine + Tetrahydrofolate <=> Dihydrolipoylprotein + 5,10-Methylenetetrahydrofolate + Ammonia (R04125, EC 2.1.2.10). Catalysed by glycine cleavage system T protein (aminomethyltransferase): gcvT (AL483_04130).
3. Dihydrolipoylprotein => Lipoylprotein. Dihydrolipoylprotein + NAD+ <=> Lipoylprotein + NADH + H+ (R03815, EC 1.8.1.4). Catalysed by dihydrolipoyl dehydrogenase: lpdA (AL483_04235), lpdA (AL483_06345), lpdA (AL483_11235).
4. From the substrate of step 2: Glycine + Tetrahydrofolate => Ammonia + 5,10-Methylenetetrahydrofolate. Glycine + Tetrahydrofolate + NAD+ <=> 5,10-Methylenetetrahydrofolate + Ammonia + CO2 + NADH + H+ (R01221, EC 1.4.1.27). Catalysed by glycine cleavage system P protein (glycine dehydrogenase) subunit 1: AL483_04135; glycine cleavage system P protein (glycine dehydrogenase) subunit 2: AL483_04140; dihydrolipoyl dehydrogenase: lpdA; glycine cleavage system T protein (aminomethyltransferase): gcvT; glycine cleavage system H protein: gcvH (AL483_07480).

Further reactions:
  Glycine <=> L-Serine. 5,10-Methylenetetrahydrofolate + Glycine + H2O <=> Tetrahydrofolate + L-Serine (R00945, EC 2.1.2.1). Catalysed by glycine hydroxymethyltransferase: AL483_01795.
  L-Serine => Pyruvate. L-Serine <=> Pyruvate + Ammonia (R00220, EC 4.3.1.17, 4.3.1.19). Catalysed by L-serine dehydratase: sdaAA (AL483_05670), sdaAB (AL483_05675), sdaAB (AL483_12505), sdaAA (AL483_12510); threonine dehydratase: AL483_02065, AL483_11395.
  3-Phospho-D-glycerate <=> 3-Phosphonooxypyruvate. 3-Phospho-D-glycerate + NAD+ <=> 3-Phosphonooxypyruvate + NADH + H+ (R01513, EC 1.1.1.95). Catalysed by D-3-phosphoglycerate dehydrogenase / 2-oxoglutarate reductase: AL483_03300.
  L-Cystathionine <=> L-Cysteine. L-Cystathionine + H2O <=> L-Cysteine + Ammonia + 2-Oxobutanoate (R01001, EC 4.4.1.1). Catalysed by cystathionine gamma-lyase / homocysteine desulfhydrase: AL483_09470.
  L-Threonine <=> Glycine. L-Threonine <=> Glycine + Acetaldehyde (R00751, EC 4.1.2.48). Catalysed by threonine aldolase: AL483_02205.
  Glycine <=> L-2-Amino-3-oxobutanoic acid. Acetyl-CoA + Glycine <=> CoA + L-2-Amino-3-oxobutanoic acid (R00371, EC 2.3.1.29). Catalysed by glycine C-acetyltransferase: AL483_08815.
  Glycine <=> L-Allothreonine. L-Allothreonine <=> Glycine + Acetaldehyde (R06171, EC 4.1.2.48). Catalysed by threonine aldolase: AL483_02205.
  L-Threonine => 2-Oxobutanoate. L-Threonine <=> 2-Oxobutanoate + Ammonia (R00996, EC 4.3.1.19). Catalysed by threonine dehydratase: AL483_02065, AL483_11395.
  L-Serine => L-Tryptophan. L-Serine + Indoleglycerol phosphate <=> L-Tryptophan + D-Glyceraldehyde 3-phosphate + H2O (R02722, EC 4.2.1.20). Catalysed by tryptophan synthase alpha chain: AL483_04845; tryptophan synthase beta chain: trpB (AL483_04850).
  D-Glycerate => 2-Phospho-D-glycerate. D-Glycerate + ATP <=> 2-Phospho-D-glycerate + ADP (R08572, EC 2.7.1.165). Catalysed by glycerate 2-kinase: AL483_05410, AL483_07885, AL483_11060.
  2-Phospho-D-glycerate <=> 3-Phospho-D-glycerate (R01518, EC 5.4.2.11, 5.4.2.12). Catalysed by 2,3-bisphosphoglycerate-dependent phosphoglycerate mutase: gpmA (AL483_00265), AL483_01325, AL483_09720; 2,3-bisphosphoglycerate-independent phosphoglycerate mutase: AL483_07595.

Modules complete in this genome:
  Threonine biosynthesis, aspartate => homoserine => threonine (M00018)
  Betaine biosynthesis, choline => betaine (M00555)
  Glycine cleavage system (M00621)
